Allantoin Degradation (Anaerobic) (SMP0474722)

Organism: Escherichia coli (strain SE11)
Category: Metabolite Pathway / Metabolic
Propagated by homology from SMP0002064

Genes in the diagram:
hyuA, ECSE_0358, pepQ, ECSE_3138, ECSE_0857

Compounds and other labels in the diagram:
(S)-(+)-allantoin; (S)-Ureidoglycolic acid; Adenosine diphosphate; Adenosine triphosphate; Allantoic acid; Ammonium; Carbamoyl phosphate; Carbon dioxide; Hydrogen Ion; NAD; NADH; NAD  H+; NADP; NADPH; Oxalureate; Oxamate; Phosphate; S-ureidoglycine; Water

Summary:
Allantoin can be degraded in anaerobic conditions. The first step involves allantoin being degraded by an allantoinase resulting in an allantoate. This compound in turn is metabolized by reacting with water and 2 hydrogen ions through an allantoate amidohydrolase resulting in the release of a carbon dioxide, ammonium and an S-ureidoglycine. The latter compund is further degrades through a S-ureidoglycine aminohydrolase resulting in the release of an ammonium and an S-ureidoglycolate. S-ureidoglycolate can be metabolized into oxalurate by two different reactions. The first reactions involves a NAD driven ureidoglycolate dehydrogenase resulting in the release of a hydrogen ion , an NADH and a oxalurate. On the other hand S-ureidoglycolate can react with NADP resulting in the release of an NADPH, a hydroge ion and an oxalurate. It is hypothesized that oxalurate can interact with a phosphate and release a a carbamoyl phosphate and an oxamate. The carbamoyl phosphate can be further degraded by reacting with an ADP, and a hydrogen ion through a carbamate kinase resulting in the release of an ammonium , ATP and carbon dioxide